Organism: Mesobacillus zeae. Proteins placed by automatic annotation (unreviewed entries).

Other members. Genes: D1970_16440 (A0A398AZM3)

Pathway: acetoin degradation (ketone degradation) in Mesobacillus zeae.
